Pathway: Terpenoid backbone biosynthesis - Leptopilina heterotoma
KEGG pathway lht00900
Organism: Leptopilina heterotoma (Eukaryotes > Animals > Insects > Hymenoptera)
Projected from a reference pathway through KEGG orthologs, so not all of it need apply to this organism.
Only part of this genome's gene assignments is listed here.
Class: Metabolism > Metabolism of terpenoids and polyketides

## C5 isoprenoid biosynthesis, mevalonate pathway (module M00095, complete in this genome)
Step 1: Acetyl-CoA <=> Acetoacetyl-CoA. 2 Acetyl-CoA <=> CoA + Acetoacetyl-CoA (R00238, EC 2.3.1.9). Catalysed by acetyl-CoA C-acetyltransferase: Acat1 (122512262), Acat2 (122512768).
Step 2: Acetoacetyl-CoA + Acetyl-CoA => (S)-3-Hydroxy-3-methylglutaryl-CoA. (S)-3-Hydroxy-3-methylglutaryl-CoA + CoA <=> Acetyl-CoA + H2O + Acetoacetyl-CoA (R01978, EC 2.3.3.10). Catalysed by hydroxymethylglutaryl-CoA synthase: Hmgs (122499254).
Step 3: (S)-3-Hydroxy-3-methylglutaryl-CoA => (R)-Mevalonate. (R)-Mevalonate + CoA + 2 NADP+ <=> (S)-3-Hydroxy-3-methylglutaryl-CoA + 2 NADPH + 2 H+ (R02082, EC 1.1.1.34). Catalysed by hydroxymethylglutaryl-CoA reductase (NADPH): Hmgcr (122499939).
Step 4: (R)-Mevalonate => (R)-5-Phosphomevalonate. ATP + (R)-Mevalonate <=> ADP + (R)-5-Phosphomevalonate (R02245, EC 2.7.1.36). Catalysed by mevalonate kinase: 122510759.
Step 5: (R)-5-Phosphomevalonate => (R)-5-Diphosphomevalonate. ATP + (R)-5-Phosphomevalonate <=> ADP + (R)-5-Diphosphomevalonate (R03245, EC 2.7.4.2). Catalysed by phosphomevalonate kinase: Pmvk (122498963).
Step 6: (R)-5-Diphosphomevalonate => Isopentenyl diphosphate. ATP + (R)-5-Diphosphomevalonate <=> ADP + Orthophosphate + Isopentenyl diphosphate + CO2 (R01121, EC 4.1.1.33). Catalysed by diphosphomevalonate decarboxylase: Mvd (122499152).
Step 7: Isopentenyl diphosphate <=> Dimethylallyl diphosphate (R01123, EC 5.3.3.2). Catalysed by isopentenyl-diphosphate Delta-isomerase: Idi (122504471).

## C10-C20 isoprenoid biosynthesis, non-plant eukaryotes (module M00367, complete in this genome)
Step 1: Dimethylallyl diphosphate + Isopentenyl diphosphate => Geranyl diphosphate. Dimethylallyl diphosphate + Isopentenyl diphosphate <=> Diphosphate + Geranyl diphosphate (R01658, EC 2.5.1.1). Catalysed by farnesyl diphosphate synthase: 122509340, 122509342; geranylgeranyl diphosphate synthase, type III: qm (122502284).
Step 2: Geranyl diphosphate + Isopentenyl diphosphate => trans,trans-Farnesyl diphosphate. Geranyl diphosphate + Isopentenyl diphosphate <=> Diphosphate + trans,trans-Farnesyl diphosphate (R02003, EC 2.5.1.10). Catalysed by farnesyl diphosphate synthase: 122509340, 122509342; geranylgeranyl diphosphate synthase, type III: qm.
Step 3: trans,trans-Farnesyl diphosphate + Isopentenyl diphosphate => Geranylgeranyl diphosphate. trans,trans-Farnesyl diphosphate + Isopentenyl diphosphate <=> Diphosphate + Geranylgeranyl diphosphate (R02061, EC 2.5.1.29). Catalysed by geranylgeranyl diphosphate synthase, type III: qm.

## Further reactions
  trans,trans-Farnesyl diphosphate => ditrans,polycis-Polyprenyl diphosphate. trans,trans-Farnesyl diphosphate + n Isopentenyl diphosphate <=> ditrans,polycis-Polyprenyl diphosphate + n Diphosphate (R05556, EC 2.5.1.87). Catalysed by ditrans,polycis-polyprenyl diphosphate synthase: Dhdds (122511102).
  (2E,6E)-Farnesol <=> 2-trans,6-trans-Farnesal. (2E,6E)-Farnesol + NADP+ <=> 2-trans,6-trans-Farnesal + NADPH + H+ (R03264, EC 1.1.1.216). Catalysed by NADP+-dependent farnesol dehydrogenase: 122506204, 122511789, 122511820, 122511821, 122511829, 122511830, 122511832, 122511871.
  trans,trans-Farnesyl diphosphate => all-trans-Decaprenyl diphosphate. trans,trans-Farnesyl diphosphate + 7 Isopentenyl diphosphate <=> all-trans-Decaprenyl diphosphate + 7 Diphosphate (R09249, EC 2.5.1.91). Catalysed by decaprenyl-diphosphate synthase subunit 1: qless (122511340); decaprenyl-diphosphate synthase subunit 2: Pdss2 (122499812).
  trans,trans-Farnesyl diphosphate => S-Farnesyl protein. trans,trans-Farnesyl diphosphate + Protein-cysteine <=> S-Farnesyl protein + Diphosphate (R09844, EC 2.5.1.58). Catalysed by protein farnesyltransferase subunit beta: Fntb (122507420); protein farnesyltransferase/geranylgeranyltransferase type-1 subunit alpha: Fnta (122499935).
  S-Farnesyl protein => Protein C-terminal S-farnesyl-L-cysteine. S-Farnesyl protein + H2O <=> Protein C-terminal S-farnesyl-L-cysteine + Peptide (R09845, EC 3.4.24.84). Catalysed by STE24 endopeptidase: 122509310; intramembrane prenyl-peptidase: Sras (122511843).
  Protein C-terminal S-farnesyl-L-cysteine => Protein C-terminal S-farnesyl-L-cysteine methyl ester. S-Adenosyl-L-methionine + Protein C-terminal S-farnesyl-L-cysteine <=> S-Adenosyl-L-homocysteine + Protein C-terminal S-farnesyl-L-cysteine methyl ester (R04496, EC 2.1.1.100). Catalysed by protein-S-isoprenylcysteine O-methyltransferase: ste14 (122507862).

## Modules complete in this genome
  C10-C20 isoprenoid biosynthesis, non-plant eukaryotes (M00367)
  C5 isoprenoid biosynthesis, mevalonate pathway (M00095)
